Organism: Drosophila navojoa. Proteins placed by automatic annotation (unreviewed entries).

Sub-pathway: isopentenyl diphosphate from (R)-mevalonate
Step 1 of 3: mevalonate kinase (EC 2.7.1.36). Genes: AWZ03_001969 (A0A484BRT8)
  (R)-mevalonate + ATP = (R)-5-phosphomevalonate + ADP + H(+) [RHEA:17065]

Not placed at a step:
Other members. Genes: AWZ03_008384 (A0A484B993)

Pathway: isopentenyl diphosphate biosynthesis via mevalonate pathway (isoprenoid biosynthesis) in Drosophila navojoa.
